LPS core biosynthesis in Sulfitobacter donghicola DSW-25 = KCTC 12864 = JCM 14565

Class: Bacterial outer membrane biogenesis. Proteins placed by automatic annotation (unreviewed entries).

Member: lipid IVA 3-deoxy-D-manno-octulosonic acid transferase (EC 2.4.99.12). Genes: DSW25_10335 (A0A073IHY7), DSW25_00545 (A0A073IJF1)
  lipid IVA (E. coli) + CMP-3-deoxy-beta-D-manno-octulosonate = alpha-Kdo-(2->6)-lipid IVA (E. coli) + CMP + H(+) [RHEA:28066]
